MapMan bin: Nutrient uptake > nitrogen assimilation > nitrate uptake system > nitrate-CPK-NLP signalling network > transcription factor (NLP6/7)
Species: Sequoiadendron giganteum
Database: MapMan bin assignment (PLAZA 5.0)
Identifier: 25.1.2.4.2
Parent bin: Nutrient uptake > nitrogen assimilation > nitrate uptake system > nitrate-CPK-NLP signalling network

Genes assigned to this bin (1):
- SEGI_15492
